Phosphatidylcholine biosynthesis in Nestor notabilis

Class: Phospholipid metabolism. Proteins placed by automatic annotation (unreviewed entries).

Sub-pathway: phosphatidylcholine from phosphocholine
Step 1 of 2: choline-phosphate cytidylyltransferase (EC 2.7.7.15). Genes: N333_05394 (A0A091RUF8), N333_05848 (A0A091S9A0)
  phosphocholine + CTP + H(+) = CDP-choline + diphosphate [RHEA:18997]

Not placed at a step:
Member. Genes: N333_12000 (A0A091T2I5)
  1-hexadecanoyl-2-(4Z,7Z,10Z,13Z,16Z,19Z-docosahexaenoyl)-sn-glycero-3-phospho-N,N-dimethylethanolamine + S-adenosyl-L-methionine = 1-hexadecanoyl-2-(4Z,7Z,10Z,13Z,16Z,19Z-docosahexaenoyl)-sn-glycero-3-phosphocholine + S-adenosyl-L-homocysteine + H(+) [RHEA:70771]
  1,2-di-(9Z,12Z,15Z-octadecatrienoyl)-sn-glycero-3-phospho-N-methylethanolamine + S-adenosyl-L-methionine = 1,2-di-(9Z,12Z,15Z-octadecatrienoyl)-sn-glycero-3-phospho-N,N-dimethylethanolamine + S-adenosyl-L-homocysteine + H(+) [RHEA:70755]
  1,2-di-(9Z-octadecenoyl)-sn-glycero-3-phosphoethanolamine + S-adenosyl-L-methionine = 1,2-di-(9Z-octadecenoyl)-sn-glycero-3-phospho-N-methylethanolamine + S-adenosyl-L-homocysteine + H(+) [RHEA:70619]
  1,2-di-(9Z-octadecenoyl)-sn-glycero-3-phospho-N,N-dimethylethanolamine + S-adenosyl-L-methionine = 1,2-di-(9Z-octadecenoyl)-sn-glycero-3-phosphocholine + S-adenosyl-L-homocysteine + H(+) [RHEA:70623]
  1,2-di-(9Z,12Z-octadecadienoyl)-sn-glycero-3-phosphoethanolamine + S-adenosyl-L-methionine = 1,2-di-(9Z,12Z-octadecadienoyl)-sn-glycero-3-phospho-N-methylethanolamine + S-adenosyl-L-homocysteine + H(+) [RHEA:70739]
  1,2-di-(9Z,12Z,15Z-octadecatrienoyl)-sn-glycero-3-phosphoethanolamine + S-adenosyl-L-methionine = 1,2-di-(9Z,12Z,15Z-octadecatrienoyl)-sn-glycero-3-phospho-N-methylethanolamine + S-adenosyl-L-homocysteine + H(+) [RHEA:70751]
  1,2-di-(9Z,12Z-octadecadienoyl)-sn-glycero-3-phospho-N,N-dimethylethanolamine + S-adenosyl-L-methionine = 1,2-di-(9Z,12Z-octadecadienoyl)-sn-glycero-3-phosphocholine + S-adenosyl-L-homocysteine + H(+) [RHEA:70747]
  1,2-di-(9Z-octadecenoyl)-sn-glycero-3-phospho-N-methylethanolamine + S-adenosyl-L-methionine = 1,2-di-(9Z-octadecenoyl)-sn-glycero-3-phospho-N,N-dimethylethanolamine + S-adenosyl-L-homocysteine + H(+) [RHEA:46112]
  1-hexadecanoyl-2-(4Z,7Z,10Z,13Z,16Z,19Z-docosahexaenoyl)-sn-glycero-3-phosphoethanolamine + S-adenosyl-L-methionine = 1-hexadecanoyl-2-(4Z,7Z,10Z,13Z,16Z,19Z-docosahexaenoyl)-sn-glycero-3-phospho-N-methylethanolamine + S-adenosyl-L-homocysteine + H(+) [RHEA:70763]
  1,2-di-(9Z,12Z-octadecadienoyl)-sn-glycero-3-phospho-N-methylethanolamine + S-adenosyl-L-methionine = 1,2-di-(9Z,12Z-octadecadienoyl)-sn-glycero-3-phospho-N,N-dimethylethanolamine + S-adenosyl-L-homocysteine + H(+) [RHEA:70743]
  1,2-di-(9Z,12Z,15Z-octadecatrienoyl)-sn-glycero-3-phospho-N,N-dimethylethanolamine + S-adenosyl-L-methionine = 1,2-di-(9Z,12Z,15Z-octadecatrienoyl)-sn-glycero-3-phosphocholine + S-adenosyl-L-homocysteine + H(+) [RHEA:70759]
  1-hexadecanoyl-2-(4Z,7Z,10Z,13Z,16Z,19Z-docosahexaenoyl)-sn-glycero-3-phospho-N-methylethanolamine + S-adenosyl-L-methionine = 1-hexadecanoyl-2-(4Z,7Z,10Z,13Z,16Z,19Z-docosahexaenoyl)-sn-glycero-3-phospho-N,N-dimethylethanolamine + S-adenosyl-L-homocysteine + H(+) [RHEA:70767]
